Organism: Cannabis sativa
Source: PlantRegMap
Method: promoter scan with the factor's binding motif, no further support

Genes with the motif in their promoter (1121):
PK04534.4, PK22724.1, PK14724.1, PK28350.1_5, PK07381.3, PK01962.1_4, PK28418.1_38, PK17607.1_3, PK03630.1_4, PK19642.1, PK06490.4_2, PK26786.1, PK05022.2_2, PK06551.2, PK27921.1, PK13878.1, PK01993.1_4, PK00819.3, PK29539.1_2, PK24041.1_2, PK18296.1, PK12985.2, PK18018.2_3, PK15575.2_2, PK29393.1,
PK01432.1, PK16539.1_2, PK06614.4_124, PK01289.1, PK13447.2_2, PK04443.1_2, PK12744.1, PK00621.3, PK06871.1, PK01556.1_38, PK15649.1, PK00699.2, PK10620.35, PK10072.1_2, PK06614.4_36, PK08699.2, PK07502.2, PK01289.1_2, PK04187.1, PK18018.1_3, PK19226.1_3, PK06614.4_108, PK10056.2, PK07833.2, PK27024.1_3,
PK12343.1, PK06424.1, PK20575.1, PK12818.20_3, PK02789.1_2, PK29254.1_3, PK18905.1, PK04409.1, PK02455.1_2, PK03607.1, PK24567.2, PK10103.4, PK18155.1, PK16838.2, PK06681.1_2, PK07475.1_2, PK00382.1, PK08964.1_2, PK06866.2, PK14904.1, PK26888.1_4, PK02960.1_2, PK17510.1_3, PK20927.1_2, PK01970.1_19,
PK24593.1, PK08371.1_2, PK25206.1_2, PK20401.2_2, PK10577.1, PK16397.2, PK27241.1_2, PK00890.1, PK09407.3, PK26560.1, PK06710.1, PK10620.14_2, PK03772.3, PK06792.1, PK03630.3_2, PK29702.1, PK20280.1_2, PK03970.1, PK15945.1, PK05072.1_3, PK16817.1, PK24892.1_2, PK01962.3, PK14518.1_3, PK10443.1_2,
PK23087.1_2, PK05080.2_3, PK00703.1_3, PK01993.1_2, PK28015.1, PK28015.1_2, PK26322.1_2, PK09001.1_6, PK26748.1, PK05976.1_2, PK24650.1, PK23001.1_2, PK08263.1, PK09755.1, PK02987.2_162, PK15045.1, PK09295.1_8, PK10620.3_5, PK24071.1_3, PK06614.4_102, PK25834.1_54, PK05798.1, PK18858.1_3, PK09769.1, PK28890.1,
PK10983.5_18, PK03043.1_3, PK26118.1_3, PK06926.1_4, PK19272.1, PK21691.1_3, PK20307.1, PK09174.1, PK11129.1, PK10788.1, PK05909.1, PK02292.1, PK06614.4_153, PK09773.1, PK06681.2, PK03544.1, PK14451.2, PK06686.1_2, PK03596.1_2, PK22030.1_2, PK00776.2, PK11167.1, PK24986.1_2, PK27241.1_3, PK00260.1_11,
PK23597.1_2, PK17873.2, PK05072.1_2, PK14790.1, PK06423.1_2, PK23509.1_2, PK11662.1, PK16947.1, PK22424.1, PK00517.3_2, PK03785.2_2, PK04750.1, PK12818.3, PK23004.1_7, PK20111.1_2, PK21014.1_3, PK24727.1, PK03043.1_4, PK21117.1, PK22763.1_2, PK12477.1_4, PK10199.5, PK24647.2, PK01845.1, PK15236.1,
PK21985.1, PK07700.1_3, PK24986.1, PK05344.4, PK28350.1_3, PK01556.1_10, PK01682.2, PK19311.1_2, PK03544.1_2, PK26413.1_2, PK00395.1, PK08305.1, PK24893.1_2, PK06994.1, PK04120.1_2, PK25901.1_2, PK06028.1_2, PK14396.2_2, PK01204.3, PK21320.1, PK06866.2_2, PK16401.1_4, PK09355.2, PK19034.1_4, PK03043.1,
PK15002.1_2, PK05596.1_4, PK25738.1_2, PK04524.1, PK14354.1_2, PK17084.1_3, PK15298.1, PK18018.6, PK06993.1, PK02991.1_2, PK06754.1, PK10620.14, PK05678.2_2, PK22763.1, PK20261.1_2, PK12275.1, PK03154.1, PK04964.2_2, PK24437.1_2, PK01718.1, PK11857.1, PK05326.2, PK27752.2, PK15575.1_3, PK22129.1,
PK08823.1_3, PK17560.5, PK24647.1, PK01507.1_3, PK01962.3_2, PK16073.1_9, PK22214.1, PK27594.1, PK26202.1, PK25901.1, PK29341.1_2, PK29151.1, PK08699.3, PK13903.1_2, PK10433.3, PK14790.1_2, PK11414.2_2, PK02510.8, PK17823.1_5, PK17666.1, PK07346.1, PK16296.3, PK21109.1, PK06754.2, PK29106.1,
PK06445.1_8, PK10478.1_2, PK18880.2, PK06558.1_3, PK14325.1, PK17539.1, PK15090.1_2, PK12255.5_2, PK05141.1_2, PK14641.2, PK15580.1, PK16671.1, PK22875.1, PK06033.2, PK21433.2, PK00471.1, PK02465.1_2, PK29260.1, PK06490.8, PK06079.1_3, PK20525.1_2, PK29121.1, PK03785.3, PK06849.1, PK01556.2_8,
PK07866.1_3, PK21193.1_2, PK28508.1_3, PK01031.2, PK26001.1, PK02019.1, PK19578.1, PK21433.1, PK09689.1, PK29338.1, PK25064.1_2, PK00260.1_53, PK21320.1_2, PK05947.3_2, PK19852.1_2, PK01850.1, PK17837.1, PK16306.2_2, PK14011.5, PK04759.8, PK23001.1, PK28649.1_2, PK01556.2_23, PK08312.1, PK01536.2,
PK10786.2, PK20196.1_2, PK02823.1_2, PK05576.1, PK17097.1, PK01556.1_16, PK21193.2, PK05385.4_2, PK09529.1_3, PK07626.1, PK23157.1, PK12477.1_3, PK04595.2_3, PK23290.1, PK09821.2_2, PK06349.1_6, PK27974.1_2, PK19867.2, PK06681.1_4, PK06614.4_47, PK23191.1_2, PK27200.1, PK20629.3, PK21193.1, PK00691.1,
PK09625.1, PK07144.1, PK02571.1, PK07381.3_2, PK01536.1, PK09107.2, PK16276.1_2, PK15714.3, PK10830.1_3, PK12275.2_2, PK06033.2_2, PK23597.1_3, PK02510.8_2, PK15022.2, PK03836.2_3, PK01020.1, PK15444.1, PK01463.1_2, PK28038.1, PK27965.1_3, PK02987.2_124, PK10198.4_2, PK12255.5, PK09845.1_3, PK02987.4_221,
PK26706.1, PK00517.3, PK06993.1_2, PK12460.1, PK02428.1_4, PK01023.14_104, PK06614.4_19, PK00374.2_2, PK21750.1_4, PK19118.1, PK27601.1_4, PK15673.1, PK01023.14_76, PK09109.2, PK16044.2, PK24688.1, PK22571.1, PK15575.1_2, PK26403.2_5, PK29399.1_2, PK29254.1, PK05606.1, PK01556.2_3, PK21000.1, PK10901.2,
PK12275.2, PK19570.1, PK04534.5, PK14865.1, PK02987.4_145, PK19404.1, PK23983.1_2, PK05797.1, PK05344.3, PK10073.50_3, PK03836.1_3, PK04750.2, PK05522.1_2, PK19773.1, PK25346.1_2, PK06716.1_3, PK07241.1, PK06424.1_2, PK00260.1_70, PK14642.1_2, PK23680.1, PK03557.2_2, PK06490.9, PK25789.1, PK03201.1_5,
PK18272.1, PK23004.2_3, PK03743.1, PK02153.1, PK01769.2_2, PK10073.50_2, PK28272.1, PK22524.1_2, PK17692.1, PK24647.1_2, PK10699.1, PK08732.2, PK01432.1_5, PK05080.1_3, PK18487.1_2, PK27861.1, PK09979.1_9, PK26118.1_4, PK07348.1, PK11622.1_2, PK08412.1, PK09514.1_3, PK01682.3, PK12001.1_3, PK29547.1,
PK07502.1, PK12275.1_2, PK12863.2_2, PK00259.1, PK21193.2_2, PK21501.1, PK10142.2, PK11713.1, PK07550.1, PK06700.1, PK15060.1, PK26252.1, PK25850.1, PK08823.1_2, PK19853.1, PK11801.2, PK28239.1, PK11712.2, PK19239.1, PK03822.1, PK14212.1_2, PK05905.1, PK22841.1, PK22310.1, PK03097.1,
PK11560.1_2, PK06614.4_49, PK07475.1, PK02266.1, PK24940.1, PK24073.2, PK12170.1_2, PK12672.1_3, PK10329.1_2, PK07356.2, PK06614.4_126, PK27024.1, PK00750.1, PK09845.2_2, PK01556.1_39, PK05082.1, PK04964.1, PK18700.1, PK18701.1_4, PK01556.2_9, PK07375.1_3, PK09828.2, PK15336.1, PK03343.1_2, PK17310.1,
PK16871.1, PK00260.1_52, PK05827.1, PK09221.1, PK01005.2, PK09264.1, PK02304.1_3, PK21366.1_2, PK13536.1, PK01556.1_17, PK03509.1, PK10443.2, PK03921.1, PK10478.1, PK21687.3_2, PK15142.1, PK08689.1, PK16323.1_2, PK09767.2, PK09738.1, PK02401.1_2, PK11857.1_2, PK14212.1, PK18169.1, PK06154.1_2,
PK01556.1_26, PK08558.1_2, PK23287.1_2, PK08702.3_3, PK12523.1_2, PK20087.1, PK20546.1, PK05344.4_3, PK00944.1_3, PK02314.1, PK17112.1_3, PK04535.2, PK21750.1_2, PK06153.1_4, PK03144.2, PK07700.1, PK03044.2, PK15287.2, PK28344.1, PK01556.2, PK13692.4_5, PK28433.1, PK08566.1, PK01556.1_37, PK13306.1,
PK10901.1_6, PK09787.1, PK26798.1_4, PK05141.1, PK15530.1, PK28203.1, PK04643.2, PK28648.1, PK18124.1, PK23313.1_5, PK19056.1, PK28123.1_3, PK29383.1, PK01059.1, PK11414.1_3, PK07245.1, PK05806.1_4, PK06871.2, PK11167.1_2, PK14043.2, PK07900.1, PK10536.1, PK14658.1, PK16072.1_3, PK11199.4_2,
PK19311.1_5, PK03140.2_2, PK01556.2_21, PK18858.1_2, PK18272.1_2, PK26748.1_2, PK09821.2_3, PK00234.2, PK18169.1_2, PK08566.2, PK19750.1_2, PK03464.1, PK04595.2_4, PK16196.1_5, PK23160.1, PK28637.1_4, PK18487.1_3, PK22881.1_2, PK19841.1, PK25601.3, PK08476.1, PK20763.1, PK12420.1, PK09335.2_2, PK07811.4_3,
PK12881.1, PK06614.4_177, PK19812.1, PK03517.1_2, PK29399.1, PK09109.2_2, PK18551.1, PK01005.1, PK00260.1_88, PK02644.1_4, PK00944.1_2, PK01379.2, PK27416.2, PK11199.2, PK03228.13_2, PK04743.1_2, PK20667.1, PK06614.4_39, PK01031.1, PK19792.1_2, PK22255.2, PK01873.3, PK13881.1, PK26666.1, PK01556.2_7,
PK22156.1, PK07489.2_2, PK05702.3, PK04120.1, PK25044.1, PK18621.1_2, PK02466.1, PK10849.1_6, PK23444.1, PK03043.1_2, PK16397.1, PK14854.1_2, PK08076.1_2, PK04968.3, PK00699.4_2, PK17097.1_2, PK10740.1, PK03560.1, PK06622.2, PK05827.1_3, PK11414.2_3, PK02823.1, PK00989.1_4, PK20436.1_2, PK14331.1_3,
PK23982.1, PK07381.1, PK00041.1, PK11073.1_2, PK06280.1, PK02834.1_3, PK23114.1, PK01505.2, PK16966.1, PK09266.1_2, PK02979.3_5, PK17820.1, PK11357.2_4, PK07454.2, PK13749.9, PK09753.1_3, PK00944.1, PK03772.1, PK09845.2_3, PK21473.2, PK02987.4_196, PK03473.1, PK01502.2, PK09107.1, PK12348.3,
PK03201.1_4, PK17591.1, PK18814.2, PK15714.1, PK25108.1_3, PK01769.2, PK03772.1_3, PK06614.4_83, PK11771.2, PK19108.1, PK19043.1, PK25266.1, PK00055.5, PK14428.1, PK23796.1_2, PK17248.3_2, PK05246.1, PK06802.1, PK10620.25_3, PK01665.2_2, PK21547.1, PK29341.1, PK14641.1_5, PK05680.1, PK04397.1,
PK15316.3_3, PK08415.1_2, PK04391.1_2, PK19466.3, PK23259.1_2, PK25585.1, PK13795.1, PK16203.1, PK06926.1, PK10073.50, PK13447.2, PK01907.1_3, PK09880.1, PK18523.1_2, PK10983.5_16, PK05631.1_2, PK00260.1_144, PK20411.1_2, PK10901.2_2, PK03633.2, PK02575.2, PK20143.1_2, PK11357.2_2, PK20436.2, PK24226.1,
PK09446.3_2, PK09753.1_4, PK01850.3_2, PK03765.1_2, PK00517.2_2, PK13773.3, PK03437.2_2, PK18166.1, PK15747.1, PK13737.1, PK21040.1_2, PK23290.1_2, PK13542.1, PK05092.1_2, PK06551.1, PK09021.2, PK26413.1, PK00915.1_5, PK09470.2, PK13928.1, PK09971.1, PK18873.1_2, PK01505.1, PK03557.2, PK29510.1,
PK00010.1, PK09845.1_6, PK12466.1, PK15627.1, PK06614.4_125, PK24892.1, PK28691.1_5, PK05616.1, PK24571.2, PK22771.1, PK11199.4, PK16539.1, PK29245.1_3, PK09721.1_2, PK09827.1, PK05472.1_2, PK05326.2_2, PK01556.2_6, PK23982.3, PK16874.1, PK23646.1, PK09761.2_2, PK21473.2_2, PK19867.1, PK24357.1,
PK05427.1, PK01761.1, PK02987.2_183, PK14011.2, PK06466.1_2, PK13691.2, PK04386.1, PK21989.1, PK07245.1_2, PK02987.2_145, PK04385.1, PK15107.1, PK26667.1, PK04120.2, PK23901.1, PK01873.1_2, PK06203.1, PK20256.1, PK13875.1, PK04757.1, PK06661.1_3, PK22157.1_2, PK07398.1_2, PK21623.1, PK01993.1,
PK20927.1_3, PK19017.2, PK01432.1_8, PK00026.1, PK12434.3, PK05751.1, PK09514.1_4, PK09190.1, PK09355.2_2, PK10142.1, PK00517.3_3, PK12819.1_2, PK16401.1_3, PK16299.1_200, PK28852.1, PK16073.1_10, PK09295.1_7, PK02401.3_2, PK08787.1_2, PK08526.1_3, PK19597.1, PK06614.4_162, PK10142.2_2, PK06614.4_53, PK11245.1,
PK20401.1_2, PK04817.1, PK07381.1_2, PK15362.1, PK01907.1_4, PK27684.1_2, PK28811.1, PK01487.1_54, PK10329.1, PK03596.1_3, PK24453.1, PK08702.1_5, PK05246.1_2, PK18765.1_2, PK18018.2_2, PK13414.1_5, PK08702.2_5, PK02311.9_2, PK19841.1_2, PK25332.1_2, PK12710.1, PK02156.1_2, PK06614.4_30, PK14354.1_3, PK22399.1,
PK03425.1_3, PK02987.4_107, PK00260.1_9, PK09721.1, PK25363.1_5, PK16378.5_2, PK08927.1, PK04020.3_2, PK15945.1_2, PK04534.3, PK18765.1, PK06614.4_172, PK18296.1_2, PK09979.1_5, PK15753.1_3, PK14792.1, PK09473.1, PK23157.1_2, PK24041.1, PK08896.1, PK15575.2_3, PK07454.1, PK02960.1_3, PK21010.1, PK00702.2,
PK04386.1_2, PK04297.1_2, PK02979.1_5, PK00691.2, PK01665.3_2, PK12348.3_2, PK04963.1, PK09608.1, PK11357.1_5, PK15049.3, PK16378.5, PK14518.1_2, PK05272.2_13, PK16378.3, PK16194.1, PK01556.1_4, PK17027.1_2, PK08544.1_2, PK10620.31_2, PK20670.2, PK25664.1_2, PK11467.1, PK25738.1, PK25064.1, PK20411.1_3,
PK05177.1_3, PK21547.1_2, PK11684.1, PK00260.1_51, PK00703.1_4, PK06852.1_2, PK10707.1_2, PK04556.3, PK27684.1, PK05344.2, PK08544.1, PK08306.1, PK12561.1_4, PK06792.1_2, PK03849.2, PK04643.1, PK21691.1_4, PK19017.1, PK06845.2, PK04918.1_6, PK00136.7, PK13517.3, PK18851.1_6, PK02768.1_3, PK12425.2,
PK01873.2_2, PK24437.1_3, PK01795.5, PK08690.1, PK20800.1, PK11101.1_4, PK23263.1, PK15398.1, PK28246.1, PK26322.1, PK28617.1, PK12819.1_3, PK01556.2_13, PK06614.4_89, PK19642.2, PK06614.4_16, PK02932.1_34, PK20819.1, PK15002.1, PK06614.4_66, PK23444.1_2, PK10620.31, PK17510.1_2, PK08180.1, PK05806.1_3,
PK04963.1_3, PK01813.1_4, PK24356.1_5, PK04918.1_3, PK09479.2, PK28617.1_2, PK07442.1_2, PK27807.1, PK08079.1_2, PK08000.1_2, PK21513.1, PK13785.1, PK06614.4_139, PK10469.1, PK11414.1_2, PK24226.1_2, PK08415.1, PK21014.1_4, PK25865.1, PK27426.1_2, PK01556.2_20, PK05876.1, PK11984.2, PK02666.1_2, PK10142.1_2,
PK06614.4_133, PK01556.1_15, PK12818.2_3, PK27097.2, PK11357.1_2, PK08979.1_2, PK06541.1_2, PK21490.1, PK28637.1_3, PK11484.1, PK29260.1_2, PK03144.1, PK13785.1_3, PK06614.4_15, PK27080.1, PK00699.4, PK07381.2, PK06614.4_21, PK19178.1, PK04964.3, PK04769.1, PK16204.1, PK01031.2_2, PK18018.1_2, PK14022.1,
PK21014.1_2, PK14043.1_3, PK03704.1, PK14990.1, PK16299.1_115, PK16296.3_2, PK23949.1, PK15632.1_3, PK17515.1, PK26666.1_2, PK25877.1_4, PK00311.4, PK03087.1, PK16350.1, PK09509.1_2, PK14019.1, PK02987.4_174, PK09266.1_4, PK03091.1, PK04533.1_4, PK12802.1, PK24893.1_3, PK19358.1_2, PK09880.1_2, PK16637.1,
PK26829.2, PK24575.1, PK16401.1_2, PK07613.2, PK26515.1, PK29576.1, PK20465.1, PK13789.1, PK01583.1, PK27376.1, PK06614.4_87, PK25834.1_7, PK28649.1, PK28599.1, PK11863.1_2, PK12083.1_2, PK07036.2_2, PK16003.1, PK28015.1_3, PK25058.1_4, PK26798.1_3, PK02768.1, PK27989.1, PK27070.1_103, PK00621.2,
PK04249.1_2, PK05103.1, PK02867.1_2, PK10983.5_27, PK06686.1, PK07290.3, PK01031.1_2, PK22610.1, PK04020.3, PK26108.1, PK27974.1, PK11622.1, PK03905.2_6, PK07665.1, PK29719.1, PK07082.1_2, PK01463.1, PK06614.4_23, PK08150.1, PK02987.4_236, PK14396.2, PK13064.1_6, PK27428.1, PK02757.1_2, PK07356.1_2,
PK17956.1_3, PK27376.1_2, PK03557.1_2, PK00260.1_29, PK11151.1, PK09569.2, PK09827.1_2, PK09457.1, PK09857.1_4, PK00587.1, PK15446.1_2, PK20133.1_2, PK04964.2, PK21687.2_2, PK20667.1_2, PK07561.1, PK16194.1_2, PK05312.2, PK19750.1, PK05695.1, PK11067.1, PK07811.4_2, PK29558.1, PK08609.2, PK13443.1_2,
PK02284.2, PK06449.1_3, PK04391.1, PK13498.1, PK12425.1, PK22820.1, PK01091.1, PK03454.1_2, PK06876.1, PK10072.1, PK28797.1, PK05827.1_2, PK26646.1, PK13563.1_2, PK08058.1, PK15388.2, PK29539.1, PK06015.2, PK03003.1, PK20194.1, PK23804.1_3, PK19017.1_2, PK12170.1, PK13336.1_4, PK04116.1,
PK18701.1_3, PK16196.1_2, PK01376.1_3, PK09335.1_2, PK21420.4, PK08857.1, PK18779.1, PK05048.1, PK29832.1, PK05013.1, PK06326.1, PK04799.1_4, PK17752.1, PK09470.2_2, PK01408.1, PK06578.1, PK20909.1, PK21344.1, PK06558.1_2, PK17177.1, PK24099.1

Regulon: PK10965.1 targets
